Isopentenyl diphosphate biosynthesis via DXP pathway in Truepera radiovictrix DSM 17093

Class: Isoprenoid biosynthesis. Proteins placed by automatic annotation (unreviewed entries).

Sub-pathway: isopentenyl diphosphate from 1-deoxy-D-xylulose 5-phosphate
Step 1 of 6: 1-deoxy-D-xylulose-5-phosphate reductoisomerase (EC 1.1.1.267). Genes: dxr (Trad_0401, D7CRP9)
  2-C-methyl-D-erythritol 4-phosphate + NADP(+) = 1-deoxy-D-xylulose 5-phosphate + NADPH + H(+) [RHEA:13717]
Step 2 of 6: 2-C-methyl-D-erythritol 4-phosphate cytidylyltransferase (EC 2.7.7.60). Genes: ispD (Trad_0983, D7CV84)
  2-C-methyl-D-erythritol 4-phosphate + CTP + H(+) = 4-CDP-2-C-methyl-D-erythritol + diphosphate [RHEA:13429]
Step 3 of 6: 4-(cytidine 5'-diphospho)-2-C-methyl-D-erythritol kinase (EC 2.7.1.148). Genes: ispE (Trad_0984, D7CV85)
  4-CDP-2-C-methyl-D-erythritol + ATP = 4-CDP-2-C-methyl-D-erythritol 2-phosphate + ADP + H(+) [RHEA:18437]
Step 4 of 6: 2-C-methyl-D-erythritol 2,4-cyclodiphosphate synthase (EC 4.6.1.12). Genes: ispF (Trad_0257, D7CY37)
  4-CDP-2-C-methyl-D-erythritol 2-phosphate = 2-C-methyl-D-erythritol 2,4-cyclic diphosphate + CMP [RHEA:23864]
Step 5 of 6: (E)-4-hydroxy-3-methylbut-2-enyl-diphosphate synthase (flavodoxin) (EC 1.17.7.3). Genes: ispG (Trad_2249, D7CSD9)
  (2E)-4-hydroxy-3-methylbut-2-enyl diphosphate + oxidized [flavodoxin] + H2O + 2 H(+) = 2-C-methyl-D-erythritol 2,4-cyclic diphosphate + reduced [flavodoxin] [RHEA:43604]
Step 6 of 6: 4-hydroxy-3-methylbut-2-enyl diphosphate reductase (EC 1.17.7.4). Genes: ispH (Trad_1220, D7CWE4)
  isopentenyl diphosphate + 2 oxidized [2Fe-2S]-[ferredoxin] + H2O = (2E)-4-hydroxy-3-methylbut-2-enyl diphosphate + 2 reduced [2Fe-2S]-[ferredoxin] + 2 H(+) [RHEA:24488]
  dimethylallyl diphosphate + 2 oxidized [2Fe-2S]-[ferredoxin] + H2O = (2E)-4-hydroxy-3-methylbut-2-enyl diphosphate + 2 reduced [2Fe-2S]-[ferredoxin] + 2 H(+) [RHEA:24825]
